Urate degradation in Oceanisphaera arctica

Class: Purine metabolism. Proteins placed by automatic annotation (unreviewed entries).

Sub-pathway: (S)-allantoin from urate
Step 3 of 3: 2-oxo-4-hydroxy-4-carboxy-5-ureidoimidazoline decarboxylase (EC 4.1.1.97). Genes: UN63_06645 (A0A2P5TN73)
  5-hydroxy-2-oxo-4-ureido-2,5-dihydro-1H-imidazole-5-carboxylate + H(+) = (S)-allantoin + CO2 [RHEA:26301]
